# Solute transport > primary active transport > P-type ATPase superfamily > P4 family

Organism: Setaria italica
Source: MapMan bin assignment (PLAZA 5.0)

Solute transport > primary active transport > P-type ATPase superfamily > P4 family > phospholipid flippase complex (17):
- Seita.9G260800
- Seita.5G041300
- Seita.4G185700
- Seita.3G116800
- Seita.9G413700
- Seita.4G147300
- Seita.9G418300
- Seita.2G372200
- Seita.4G237700
- Seita.9G563700
- Seita.2G307900
- Seita.6G128800
- Seita.9G064700
- Seita.7G060700
- Seita.3G169300
- Seita.1G069600
- Seita.2G308100

Identifier: 24.1.2.4
Parent bin: Solute transport > primary active transport > P-type ATPase superfamily
Child terms with annotated genes: Solute transport > primary active transport > P-type ATPase superfamily > P4 family > phospholipid flippase complex (17)
